Predicted complex ALPK2-NAA15-NAA16
Organism: Homo sapiens
Complex Portal accession: CPX-13914

Components:
NAA16 (N-alpha-acetyltransferase 16, NatA auxiliary subunit, UniProt Q6N069)
ALPK2 (Alpha-protein kinase 2, UniProt Q86TB3)
NAA15 (N-alpha-acetyltransferase 15, NatA auxiliary subunit, UniProt Q9BXJ9)

hu.MAP: huMAP3_05792.1
Evidence: machine learning method evidence used in automatic assertion (ECO:0008004)